Phytohormone action > ethylene > perception and signal transduction
Spirodela polyrhiza, MapMan bin assignment (MapMan store resource 545)

Identifier: 11.5.2
Parent bin: Phytohormone action > ethylene
Child terms with annotated genes: Phytohormone action > ethylene > perception and signal transduction > receptor protein (ETR/ERS) (4); Phytohormone action > ethylene > perception and signal transduction > regulatory protein (RTE/RTH) of receptor activity (2); Phytohormone action > ethylene > perception and signal transduction > regulatory protein (TRP1) of receptor activity (1); Phytohormone action > ethylene > perception and signal transduction > signal modulator (ARGOS) (2); Phytohormone action > ethylene > perception and signal transduction > signal transducer (EIN2) (1); Phytohormone action > ethylene > perception and signal transduction > regulatory EIN2-stabilizing factor (MHZ3) (1); Phytohormone action > ethylene > perception and signal transduction > EIN3 transcription factor activity (5)

Phytohormone action > ethylene > perception and signal transduction > receptor protein (ETR/ERS) (4):
spipo6g0049300, spipo23g0013000, spipo22g0015200, spipo1g0021500

Phytohormone action > ethylene > perception and signal transduction > regulatory protein (RTE/RTH) of receptor activity (2):
spipo14g0010800, spipo2g0051000

Phytohormone action > ethylene > perception and signal transduction > regulatory protein (TRP1) of receptor activity (1):
- spipo6g0028600

Phytohormone action > ethylene > perception and signal transduction > signal modulator (ARGOS) (2):
- spipo4g0083400
- spipo9g0049000

Phytohormone action > ethylene > perception and signal transduction > signal transducer (EIN2) (1):
spipo8g0029200

Phytohormone action > ethylene > perception and signal transduction > regulatory EIN2-stabilizing factor (MHZ3) (1):
- spipo5g0073100

Phytohormone action > ethylene > perception and signal transduction > EIN3 transcription factor activity (5):
- spipo11g0024700
- spipo21g0000800
- spipo27g0021100
- spipo27g0021200
- spipo3g0015900
